Upstream protein: RARG
Organism: Homo sapiens
Modification: phosphorylation
Evidence: text mining, prediction, high-throughput screens or automatic expansion of pathway diagrams; not curated as such by hand; the effect may be indirect
Protein name: Retinoic acid receptor gamma

Proteins and sites reported downstream:
AKT1: Thr308 [NCI-PID; PMID 15608670]; Ser473 [NCI-PID; PMID 15608670]; Tyr474 [NCI-PID; PMID 15608670]